Pathway: NOD-like receptor signaling pathway - Saimiri boliviensis boliviensis (Bolivian squirrel monkey)
KEGG pathway sbq04621
Organism: Saimiri boliviensis boliviensis (Bolivian squirrel monkey) (Eukaryotes > Animals > Mammals > Primates)
Projected from a reference pathway through KEGG orthologs, so not all of it need apply to this organism.
Class: Organismal Systems > Immune system

Specific families of pattern recognition receptors are responsible for detecting various pathogens and generating innate immune responses. The intracellular NOD-like receptor (NLR) family contains more than 20 members in mammals and plays a pivotal role in the recognition of intracellular ligands. NOD1 and NOD2, two prototypic NLRs, sense the cytosolic presence of the bacterial peptidoglycan fragments that escaped from endosomal compartments, driving the activation of NF-{kappa}B and MAPK, cytokine production and apoptosis. On the other hand, a different set of NLRs induces caspase-1 activation through the assembly of multiprotein complexes called inflammasomes. The activated of caspase-1 regulates maturation of the pro-inflammatory cytokines IL-1B, IL-18 and drives pyroptosis.

Interactions and regulation (reference wiring, genes placed by orthology)
SUGT1 activates NOD1.
NOD1 activates ATG16L1 and RIPK2.
ATG16L1 binds ATG5 and ATG12.
ATG16L1 activates GABARAP group (GABARAP, GABARAPL1, MAP1LC3A, MAP1LC3C, MAP1LC3B).
ATG12 activates GABARAP group.
ATG5 binds ATG12.
ATG5 activates GABARAP group.
RIPK2 activates IKBKG.
IKBKG binds CHUK/IKBKB.
CHUK/IKBKB phosphorylates NFKBIA/NFKBIB.
NFKBIA/NFKBIB dissociates from NFKB1/RELA.
NFKB1/RELA activates IL1B, IL18, IL6, TNF, CXCL8, 101048540 [CXCL1_2_3], CCL2, CCL5 and CAMP.
RIPK2 activates TAB1/TAB2/TAB3 and TRAF3.
TRAF3 activates IKBKE.
IKBKE binds TBK1 and TANK.
IKBKE activates IRF3/IRF7 by phosphorylation.
IRF3/IRF7 activates IFNA13 group (IFNA13, IFNA21, IFNB1, 101032308 [IFNA], 101032622 [IFNA], 104649849 [IFNA], 101034105 [IFNA], 101034416 [IFNA]).
TAB1/TAB2/TAB3 binds MAP3K7.
MAP3K7 activates CHUK/IKBKB, MAPK3/MAPK1, MAPK8/MAPK9/MAPK10 and MAPK14 group (MAPK14, MAPK13, MAPK12, MAPK11) by phosphorylation.
MAPK3/MAPK1 activates JUN by phosphorylation.
JUN activates IL1B, IL18, IL6, TNF, CXCL8, 101048540 [CXCL1_2_3], CCL2, CCL5 and CAMP.
MAPK14 group activates JUN by phosphorylation.
MAPK8/MAPK9/MAPK10 activates JUN by phosphorylation.
RBCK1/RNF31/101027416 [SHARPIN] activates RIPK2 by ubiquitination.
XIAP activates RIPK2 by ubiquitination.
BIRC3/BIRC2 activates RIPK2 by ubiquitination.
CARD6 activates RIPK2.
TRIP6 activates RIPK2.
CARD9 activates RIPK2.
TRAF2/TRAF5/TRAF6 activates RIPK2.
TNFAIP3 activates RIPK2.
NOD2 activates MAVS.
MAVS activates TRAF3.
ERBB2IP inhibits NOD2.
NOD2 activates RIPK2, ATG12, ATG5 and ATG16L1.
NLRX1 inhibits MAVS.
ATP activates P2RX7.
CTSB activates NLRP3.
NLRP3 binds CARD8 and PYCARD.
PYCARD binds CASP1.
BCL2 inhibits NLRP1.
NLRP1 binds PYCARD.
PYCARD activates CASP1.
BCL2L1 inhibits NLRP1.
NOD2 activates NLRP1.
IRF9 binds STAT1/STAT2.
Calcium cation activates CASR/GPRC6A.
CASR/GPRC6A activates PLCB4 group (PLCB4, PLCB1, PLCB2, PLCB3).
PLCB4 group activates D-myo-Inositol 1,4,5-trisphosphate.
D-myo-Inositol 1,4,5-trisphosphate activates ITPR1/ITPR2/ITPR3.
ITPR1/ITPR2/ITPR3 activates Calcium cation.
Calcium cation activates NLRP3.
RNASEL activates DHX33.
DHX33 binds MAVS.
MAVS activates NLRP3 by binding.
MAVS binds MFN1/MFN2.
NEK7 activates NLRP3.
BRCC3/101051789 [BRCC3] activates NLRP3.
GPSM3 inhibits NLRP3.
PYDC1 inhibits PYCARD.
CASP8 activates CASP1.
CASP8 binds FADD.
CARD18 inhibits CASP1.
101048389 [CASP4] activates GSDMD.
GSDMD activates NLRP3.
TLR4 activates TICAM1 and MYD88.
TICAM1 activates IRF3/IRF7.
MYD88 activates IRAK4.
IRAK4 binds TRAF6.
IRAK4 activates IKBKG.
NFKBIA/NFKBIB activates NFKB1/RELA by dissociation.
NFKB1/RELA activates NLRP3.
TRAF6 binds IKBKG.
IFNA13 group activates IFNAR1.
IFNAR1 activates JAK1 and TYK2.
JAK1 binds TYK2.
JAK1 activates STAT1/STAT2.
NAMPT activates 101052306 [CYBB].
101052306 [CYBB] binds 101045425 [CYBA].
L-Homocysteine activates 101052306 [CYBB].
RIPK1/RIPK3 activates DNM1L.
TXNIP binds TXN2/TXN/101034197 [TXN].
TXNIP activates NLRP3.
SUGT1 activates NLRP3.
SUGT1 binds HSP90AB1 group (HSP90AB1, HSP90AA1, 101039180 [HSP90A], 101051018 [HSP90A], 101028609 [HSP90A]).
HSP90AB1 group binds NLRP3.
NLRP6 binds PYCARD.
Nitric oxide inhibits NLRP3.
MEFV binds PSTPIP1.
MEFV inhibits PYCARD.
NLRP7 binds PYCARD.
NLRP12 binds PYCARD.
CASP1 activates IL1B, IL18 and GSDMD.
NLRP12 inhibits NFKB1/RELA.
RHOA/RHOC/104650592 [RHOA] activates PKN1/PKN2.
101044662 [IFI16] inhibits 101049716 [AIM2].
101049716 [AIM2] binds PYCARD.
TP53BP1 inhibits 101049716 [AIM2].
101044662 [IFI16] activates TMEM173.
TMEM173 activates TBK1.
TBK1 activates IRF3/IRF7 and NFKB1/RELA.
NFKB1/RELA activates IFNA13 group.
The complex of PKN1/PKN2 + YWHAE inhibits MEFV by phosphorylation.
MEFV binds PYCARD.
101044662 [IFI16] binds PYCARD.
PSTPIP1 activates MEFV.

Genes
NOD1 (101032974): nucleotide-binding oligomerization domain-containing protein 1 [K08727]
RIPK2 (101030587): receptor-interacting serine/threonine-protein kinase 2 isoform X1 [K08846; EC 2.7.11.1]
IKBKG (101043425): NF-kappa-B essential modulator isoform X1 [K07210]
CHUK (101044006): inhibitor of nuclear factor kappa-B kinase subunit alpha [K04467; EC 2.7.11.10]
IKBKB (101052971): inhibitor of nuclear factor kappa-B kinase subunit beta [K07209; EC 2.7.11.10]
NFKBIB (104650103): NF-kappa-B inhibitor beta [K02581]
NFKBIA (101048714): NF-kappa-B inhibitor alpha [K04734]
NFKB1 (101035787): nuclear factor NF-kappa-B p105 subunit isoform X1 [K02580]
RELA (101035406): transcription factor p65 [K04735]
IL1B (101033664): interleukin-1 beta [K04519]
IL18 (101027404): interleukin-18 [K05482]
IL6 (101034757): interleukin-6 [K05405]
TNF (101031357): tumor necrosis factor isoform X2 [K03156]
CXCL8 (101049298): interleukin-8 [K10030]
101048540: C-X-C motif chemokine 2 [K05505]
CCL2 (101052050): C-C motif chemokine 2 [K14624]
CCL5 (101053219): C-C motif chemokine 5 [K12499]
CAMP (101039558): cathelicidin antimicrobial peptide [K13916]
101046624: neutrophil defensin 1-like isoform X2 [K05230]
101047148: defensin-5 [K05230]
101049999: neutrophil defensin 4 [K05230]
104650356: theta defensin subunit A-like [K05230]
104650357: defensin-5-like [K05230]
101050964: theta defensin subunit A-like [K05230]
101047470: beta-defensin 4A-like [K21100]
101047788: beta-defensin 103 [K23126]
NOD2 (101034571): nucleotide-binding oligomerization domain-containing protein 2 isoform X1 [K10165]
MAP3K7 (101045636): mitogen-activated protein kinase kinase kinase 7 isoform X1 [K04427; EC 2.7.11.25]
TAB1 (101041553): TGF-beta-activated kinase 1 and MAP3K7-binding protein 1 isoform X3 [K04403]
TAB2 (101040230): TGF-beta-activated kinase 1 and MAP3K7-binding protein 2 [K04404]
TAB3 (101029958): TGF-beta-activated kinase 1 and MAP3K7-binding protein 3 isoform X1 [K12793]
MAPK3 (101038546): mitogen-activated protein kinase 3 [K04371; EC 2.7.11.24]
MAPK1 (101043202): mitogen-activated protein kinase 1 [K04371; EC 2.7.11.24]
MAPK8 (101039160): mitogen-activated protein kinase 8 isoform X1 [K04440; EC 2.7.11.24]
MAPK9 (101027742): mitogen-activated protein kinase 9 isoform X4 [K04440; EC 2.7.11.24]
MAPK10 (101048066): mitogen-activated protein kinase 10 isoform X1 [K04440; EC 2.7.11.24]
MAPK14 (101037444): mitogen-activated protein kinase 14 isoform X1 [K04441; EC 2.7.11.24]
MAPK13 (101044137): mitogen-activated protein kinase 13 [K04441; EC 2.7.11.24]
MAPK12 (101040899): mitogen-activated protein kinase 12 isoform X1 [K04441; EC 2.7.11.24]
MAPK11 (101052690): mitogen-activated protein kinase 11 [K04441; EC 2.7.11.24]
JUN (101043809): transcription factor AP-1 [K04448]
ATG16L1 (101052514): autophagy-related protein 16-1 isoform X2 [K17890]
ATG5 (101033513): autophagy protein 5 isoform X1 [K08339]
ATG12 (101042519): ubiquitin-like protein ATG12 isoform X1 [K08336]
GABARAP (101031788): gamma-aminobutyric acid receptor-associated protein [K08341]
GABARAPL1 (101045502): gamma-aminobutyric acid receptor-associated protein-like 1 [K08341]
MAP1LC3A (101049912): microtubule-associated proteins 1A/1B light chain 3A [K10435]
MAP1LC3C (101047075): microtubule-associated proteins 1A/1B light chain 3C [K10435]
MAP1LC3B (101028665): microtubule-associated proteins 1A/1B light chain 3B [K10435]
SUGT1 (101032297): suppressor of G2 allele of SKP1 homolog [K12795]
101027416: sharpin [K20894]
RBCK1 (101038299): ranBP-type and C3HC4-type zinc finger-containing protein 1 isoform X1 [K10630; EC 2.3.2.31]
RNF31 (101048716): E3 ubiquitin-protein ligase RNF31 isoform X1 [K11974; EC 2.3.2.31]
XIAP (101031174): E3 ubiquitin-protein ligase XIAP [K04725; EC 2.3.2.27]
CARD6 (101031146): caspase recruitment domain-containing protein 6 [K12797]
TRIP6 (101048551): thyroid receptor-interacting protein 6 [K12792]
ERBB2IP (101035027): protein LAP2 isoform X2 [K12796]
BIRC3 (101043827): baculoviral IAP repeat-containing protein 3 [K16060]
BIRC2 (101027816): baculoviral IAP repeat-containing protein 2 isoform X1 [K16060]
TRAF2 (101035434): TNF receptor-associated factor 2 [K03173; EC 2.3.2.27]
TRAF5 (101031994): TNF receptor-associated factor 5 isoform X1 [K09849]
TRAF6 (101033308): TNF receptor-associated factor 6 isoform X1 [K03175; EC 2.3.2.27]
CARD9 (101039669): caspase recruitment domain-containing protein 9 [K12794]
TNFAIP3 (101052980): tumor necrosis factor alpha-induced protein 3 [K11859; EC 3.4.19.12]
MAVS (101035231): mitochondrial antiviral-signaling protein [K12648]
TRAF3 (101043245): TNF receptor-associated factor 3 [K03174]
TBK1 (101053608): serine/threonine-protein kinase TBK1 [K05410; EC 2.7.11.10]
IKBKE (101027871): inhibitor of nuclear factor kappa-B kinase subunit epsilon isoform X1 [K07211; EC 2.7.11.10]
TANK (101044125): TRAF family member-associated NF-kappa-B activator isoform X2 [K12650]
IRF3 (101033122): interferon regulatory factor 3 isoform X1 [K05411]
IRF7 (101034616): interferon regulatory factor 7 [K09447]
101032308: interferon alpha-8-like [K05414]
101032622: interferon alpha-2-like [K05414]
IFNA13 (101032943): interferon alpha-1/13 [K05414]
104649849: interferon alpha-5-like [K05414]
101034105: interferon alpha-8-like [K05414]
101034416: interferon alpha-5-like [K05414]
IFNA21 (101034728): interferon alpha-21 [K05414]
IFNB1 (101035681): interferon beta [K05415]
NLRX1 (101046794): NLR family member X1 [K12653]
ANTXR2 (101031122): anthrax toxin receptor 2 [K20909]
ANTXR1 (101053386): anthrax toxin receptor 1 isoform X1 [K20909]
NLRP1 (101052367): NACHT, LRR and PYD domains-containing protein 1 isoform X1 [K12798]
PYCARD (101037266): apoptosis-associated speck-like protein containing a CARD [K12799]
CASP1 (101048062): caspase-1 [K01370; EC 3.4.22.36]
BCL2 (101051366): apoptosis regulator Bcl-2 [K02161]
BCL2L1 (101039294): bcl-2-like protein 1 isoform X1 [K04570]
CTSB (101047879): cathepsin B [K01363; EC 3.4.22.1]
NLRP3 (101032875): NACHT, LRR and PYD domains-containing protein 3 [K12800]
PANX1 (101037782): pannexin-1 [K03443]
P2RX7 (101046955): P2X purinoceptor 7 isoform X1 [K05220]
TRPM2 (101030727): transient receptor potential cation channel subfamily M member 2 [K04977; EC 3.6.1.13]
TRPM7 (101052786): transient receptor potential cation channel subfamily M member 7 [K04982; EC 2.7.11.1]
TRPV2 (101042064): transient receptor potential cation channel subfamily V member 2 [K04971]
CASR (101044482): extracellular calcium-sensing receptor [K04612]
GPRC6A (101031009): G-protein coupled receptor family C group 6 member A isoform X1 [K04622]
PLCB4 (101046851): 1-phosphatidylinositol 4,5-bisphosphate phosphodiesterase beta-4 isoform X3 [K05858; EC 3.1.4.11]
PLCB1 (101047168): 1-phosphatidylinositol 4,5-bisphosphate phosphodiesterase beta-1 isoform X2 [K05858; EC 3.1.4.11]
PLCB2 (101052271): 1-phosphatidylinositol 4,5-bisphosphate phosphodiesterase beta-2 isoform X1 [K05858; EC 3.1.4.11]
PLCB3 (101029401): 1-phosphatidylinositol 4,5-bisphosphate phosphodiesterase beta-3 [K05858; EC 3.1.4.11]
ITPR1 (101029556): inositol 1,4,5-trisphosphate receptor type 1 isoform X1 [K04958]
ITPR2 (101049881): inositol 1,4,5-trisphosphate receptor type 2 [K04959]
ITPR3 (101048916): inositol 1,4,5-trisphosphate receptor type 3 [K04960]
VDAC1 (101031406): voltage-dependent anion-selective channel protein 1 [K05862]
104649961: LOW QUALITY PROTEIN: voltage-dependent anion-selective channel protein 1-like [K05862]
VDAC2 (101038914): voltage-dependent anion-selective channel protein 2 [K15040]
VDAC3 (101045138): voltage-dependent anion-selective channel protein 3 isoform X2 [K15041]
MCU (101031167): calcium uniporter protein, mitochondrial [K20858]
OAS2 (101043239): 2'-5'-oligoadenylate synthase 2 isoform X1 [K14216; EC 2.7.7.84]
OAS3 (101043563): 2'-5'-oligoadenylate synthase 3 [K14216; EC 2.7.7.84]
OAS1 (101043879): 2'-5'-oligoadenylate synthase 1 isoform X1 [K14216; EC 2.7.7.84]
RNASEL (101039040): 2-5A-dependent ribonuclease isoform X1 [K01165]
DHX33 (101054190): LOW QUALITY PROTEIN: putative ATP-dependent RNA helicase DHX33 [K17820; EC 5.6.2.6]
MFN1 (101033894): mitofusin-1 [K21356; EC 3.6.5.-]
MFN2 (101041459): mitofusin-2 isoform X1 [K06030; EC 3.6.5.-]
RIPK1 (101047042): receptor-interacting serine/threonine-protein kinase 1 isoform X1 [K02861; EC 2.7.11.1]
RIPK3 (101046389): receptor-interacting serine/threonine-protein kinase 3 [K08847; EC 2.7.11.1]
DNM1L (101039686): dynamin-1-like protein isoform X3 [K17065; EC 3.6.5.5]
NAMPT (101047935): nicotinamide phosphoribosyltransferase [K03462; EC 2.4.2.12]
101052306: cytochrome b-245 heavy chain [K21421; EC 1.-.-.-]
101045425: cytochrome b-245 light chain [K08009]
TXNIP (101039571): thioredoxin-interacting protein [K20910]
TXN2 (101036752): thioredoxin, mitochondrial [K03671]
TXN (101037557): thioredoxin [K03671]
101034197: thioredoxin-like [K03671]
NEK7 (101035094): serine/threonine-protein kinase Nek7 [K20876; EC 2.7.11.34]
101051789: lys-63-specific deubiquitinase BRCC36 [K11864; EC 3.4.19.-]
BRCC3 (101053947): lys-63-specific deubiquitinase BRCC36 [K11864; EC 3.4.19.-]
HSP90AB1 (101033641): heat shock protein HSP 90-beta [K04079]
HSP90AA1 (101035124): heat shock protein HSP 90-alpha [K04079]
101039180: heat shock protein HSP 90-beta [K04079]
101051018: heat shock protein 90 homolog [K04079]
101028609: LOW QUALITY PROTEIN: heat shock protein HSP 90-alpha-like [K04079]
CARD8 (101036489): caspase recruitment domain-containing protein 8 [K12801]
GPSM3 (101044931): G-protein-signaling modulator 3 isoform X1 [K15838]
PYDC1 (101036319): pyrin domain-containing protein 1 [K12802]
MEFV (101045359): pyrin [K12803]
PSTPIP1 (101052332): proline-serine-threonine phosphatase-interacting protein 1 isoform X2 [K12804]
CASP8 (101053601): caspase-8 isoform X1 [K04398; EC 3.4.22.61]
FADD (101046905): FAS-associated death domain protein [K02373]
CARD18 (101049025): caspase recruitment domain-containing protein 18 [K12806]
NLRP6 (101038433): NACHT, LRR and PYD domains-containing protein 6 isoform X1 [K20863]
NLRP7 (101051594): NACHT, LRR and PYD domains-containing protein 7 isoform X1 [K20864]
NLRP12 (101040773): NACHT, LRR and PYD domains-containing protein 12 [K20865]
PRKCD (101044546): protein kinase C delta type [K06068; EC 2.7.11.13]
GBP2 (101048415): interferon-induced guanylate-binding protein 2 [K20897]
GBP5 (101048730): guanylate-binding protein 5 [K20898]
101049716: LOW QUALITY PROTEIN: interferon-inducible protein AIM2 [K12966]
101044662: uncharacterized protein LOC101044662 [K20914]
TP53BP1 (101054387): tumor suppressor p53-binding protein 1 isoform X2 [K20915]
RHOA (101052068): transforming protein RhoA [K04513]
104650592: ras-like GTP-binding protein O-RHO [K04513]
RHOC (104652261): rho-related GTP-binding protein RhoC [K04513]
PKN1 (101035022): serine/threonine-protein kinase N1 isoform X1 [K06071; EC 2.7.11.13]
PKN2 (101049988): serine/threonine-protein kinase N2 isoform X1 [K23691; EC 2.7.11.13]
YWHAE (101040886): 14-3-3 protein epsilon isoform X1 [K06630]
GBP4 (101030406): guanylate-binding protein 4 [K20899]
GBP1 (101048089): interferon-induced guanylate-binding protein 1 [K20899]
101049043: LOW QUALITY PROTEIN: guanylate-binding protein 3 [K20899]
GBP7 (101030717): guanylate-binding protein 7 [K20899]
101048389: caspase-4 [K04394; EC 3.4.22.57, 3.4.22.64]
GSDMD (101047124): gasdermin-D isoform X2 [K20917]
IFNAR1 (101035044): interferon alpha/beta receptor 1 [K05130]
JAK1 (101031615): tyrosine-protein kinase JAK1 [K11217; EC 2.7.10.2]
TYK2 (101028662): non-receptor tyrosine-protein kinase TYK2 [K11219; EC 2.7.10.2]
STAT1 (101030811): signal transducer and activator of transcription 1-alpha/beta [K11220]
STAT2 (101029836): signal transducer and activator of transcription 2 [K11221]
IRF9 (101051991): LOW QUALITY PROTEIN: interferon regulatory factor 9 [K04693]
TLR4 (101043935): toll-like receptor 4 isoform X1 [K10160]
TICAM1 (101041287): TIR domain-containing adapter molecule 1 [K05842]
MYD88 (101052794): myeloid differentiation primary response protein MyD88 [K04729]
IRAK4 (101029005): interleukin-1 receptor-associated kinase 4 isoform X1 [K04733; EC 2.7.11.1]
TMEM173 (101032869): stimulator of interferon genes protein isoform X1 [K12654]

Compounds on the reference map, across all species
ATP; Calcium cation; L-Homocysteine; Potassium cation; Nitric oxide; D-myo-Inositol 1,4,5-trisphosphate

Related pathways
MAPK signaling pathway; NF-kappa B signaling pathway; Autophagy - animal; Toll-like receptor signaling pathway
